# Cell wall organisation > cutin and suberin > cuticular lipid formation > omega-hydroxy fatty acyl dehydrogenase

Organism: Salvia bowleyana
Source: MapMan bin assignment (PLAZA 5.0)

Genes assigned to this bin (3):
- SalBow6G5535
- SalBow6G7215
- SalBow7G4460

Identifier: 21.9.1.4
Parent bin: Cell wall organisation > cutin and suberin > cuticular lipid formation
